Protoheme biosynthesis in Mycobacterium angelicum

Class: Porphyrin-containing compound metabolism. Proteins placed by automatic annotation (unreviewed entries).

Member: coproporphyrinogen III oxidase (coproporphyrin-forming) (EC 1.3.3.15). Genes: BST12_14430 (A0A1W9ZSQ9)
  coproporphyrinogen III + 3 O2 = coproporphyrin III + 3 H2O2 [RHEA:43436]
Member: coproporphyrin ferrochelatase (EC 4.99.1.9). Genes: cpfC (BST12_15995, A0A1W9ZQB1)
  Fe-coproporphyrin III + 2 H(+) = coproporphyrin III + Fe(2+) [RHEA:49572]
